RNA biosynthesis > organelle machinery > RNA polymerase activities > plastid-encoded RNA polymerase (PEP) complex > essential co-factor components > component PAP6/FLN1
Utricularia gibba, MapMan bin assignment (PLAZA 5.0)

Identifier: 15.6.1.2.2.6
Parent bin: RNA biosynthesis > organelle machinery > RNA polymerase activities > plastid-encoded RNA polymerase (PEP) complex > essential co-factor components

Genes assigned to this bin (1):
- unitig_746.g26589
